Organism: Corynebacterium provencense. Proteins placed by automatic annotation (unreviewed entries).

Member: phosphoenolpyruvate carboxykinase (GTP) (EC 4.1.1.32). Genes: pckG_2 (Csp1_25270, A0A2Z3YP82), pckG_1 (Csp1_24850, A0A2Z3Z0V1)
  oxaloacetate + GTP = phosphoenolpyruvate + GDP + CO2 [RHEA:10388]
Member: fructose-bisphosphatase (EC 3.1.3.11). Genes: glpX (Csp1_09660, A0A2Z3YN24)
  beta-D-fructose 1,6-bisphosphate + H2O = beta-D-fructose 6-phosphate + phosphate [RHEA:11064]
Member: pyruvate, water dikinase (EC 2.7.9.2). Genes: ppsA_1 (Csp1_21430, A0A2Z3YXS9)
  pyruvate + ATP + H2O = phosphoenolpyruvate + AMP + phosphate + 2 H(+) [RHEA:11364]
Member: glucose-6-phosphate isomerase (EC 5.3.1.9). Genes: pgi (Csp1_20520, A0A2Z3YQ42)
  alpha-D-glucose 6-phosphate = beta-D-fructose 6-phosphate [RHEA:11816]
Member: triose-phosphate isomerase (EC 5.3.1.1). Genes: tpiA (Csp1_13760, A0A2Z3YNW9)
  D-glyceraldehyde 3-phosphate = dihydroxyacetone phosphate [RHEA:18585]
Member: pyruvate carboxylase (EC 6.4.1.1). Genes: cfiB (Csp1_21800, A0A2Z3Z007)
  hydrogencarbonate + pyruvate + ATP = oxaloacetate + ADP + phosphate + H(+) [RHEA:20844]

Pathway: gluconeogenesis (carbohydrate biosynthesis) in Corynebacterium provencense.
